Organism: Sphingobium ummariense RL-3. Proteins placed by automatic annotation (unreviewed entries).

Sub-pathway: glycolate from 2-phosphoglycolate
Step 1 of 1: phosphoglycolate phosphatase (EC 3.1.3.18). Genes: M529_21310 (T0K9Q2)
  2-phosphoglycolate + H2O = glycolate + phosphate [RHEA:14369]

Pathway: glycolate biosynthesis (organic acid metabolism) in Sphingobium ummariense RL-3.
